Lipoprotein biosynthesis (signal peptide cleavage) in Streptomyces qinzhouensis

Class: Protein modification. Proteins placed by automatic annotation (unreviewed entries).

Other members. Genes: lspA (FQU76_06960, A0A5B8J7A4)
